Butanoate metabolism in Streptococcus intermedius ATCC 27335
Subsystem of AGORA2 Streptococcus intermedius ATCC 27335, a genome-scale metabolic model of Streptococcus intermedius ATCC 27335, version 2.01. It holds 4 reactions and 3 genes.

- (S)-2-Acetolactate + H+ => (R)-Acetoin + CO2 in the cytosol. acetolactate decarboxylase (EC 4.1.1.5), encoded by HMPREF1654_RS04665 or budA.
- (R)-Acetoin + CoA + NAD+ <=> Acetaldehyde + Acetyl-CoA + H+ + NADH in the cytosol. acetoin dehydrogenase complex (EC 2.3.1.190), no gene assigned.
- R R 2 3 Butanediol + NAD+ <=> (R)-Acetoin + H+ + NADH in the cytosol. R R butanediol dehydrogenase (EC 1.1.1.4), encoded by HMPREF1654_RS09125.
- (S,S)-2,3-Butanediol + NAD+ <=> (S)-Acetoin + H+ + NADH in the cytosol. (S,S)-Butane-2,3-diol:NAD+ oxidoreductase (EC 1.1.1.76), encoded by HMPREF1654_RS09125.